MapMan bin: RNA biosynthesis > RNA polymerase II-dependent transcription > transcription elongation > SPT6-IWS1 transcription elongation complex > component IWS1
Species: Saccharum spontaneum
Database: MapMan bin assignment (PLAZA 5.0)
Identifier: 15.3.5.4.2
Parent bin: RNA biosynthesis > RNA polymerase II-dependent transcription > transcription elongation > SPT6-IWS1 transcription elongation complex

Genes assigned to this bin (3):
- Sspon.03G0020370-1A
- Sspon.03G0020370-1P
- Sspon.03G0020370-2C
